Organism: Marinobacter confluentis. Proteins placed by automatic annotation (unreviewed entries).

Sub-pathway: dUMP from dCTP (dUTP route)
Step 1 of 2: dCTP deaminase (EC 3.5.4.13). Genes: dcd (E5Q11_05385, A0A4Z1BUW9)
  dCTP + H2O + H(+) = dUTP + NH4(+) [RHEA:22680]
Step 2 of 2: dUTP diphosphatase (EC 3.6.1.23). Genes: dut (E5Q11_13380, A0A4Z1C7J9)
  dUTP + H2O = dUMP + diphosphate + H(+) [RHEA:10248]

Pathway: dUMP biosynthesis (pyrimidine metabolism) in Marinobacter confluentis.
